Organism: Proteiniborus ethanoligenes. Proteins placed by automatic annotation (unreviewed entries).

Sub-pathway: D-ribose 5-phosphate from beta-D-ribopyranose
Step 2 of 2: ribokinase (EC 2.7.1.15). Genes: rbsK (SAMN05660462_01781, A0A1H3Q4J2)
  D-ribose + ATP = D-ribose 5-phosphate + ADP + H(+) [RHEA:13697]

Pathway: D-ribose degradation (carbohydrate metabolism) in Proteiniborus ethanoligenes.
